Pentose phosphate pathway in Lactobacillus xiangfangensis LMG 26013
Subsystem of EMBL GEMs Lactobacillus xiangfangensis LMG 26013, a genome-scale metabolic model of Lactobacillus xiangfangensis LMG 26013. It holds 9 reactions and 11 genes.
The model file names no subsystems; reactions are grouped by the subsystem or pathway that their identifiers have in BiGG, VMH, KEGG or MetaCyc, so a group may be only a fragment of its pathway.

- D-Glucose 6-phosphate + NADP+ <=> 6-phospho-D-glucono-1,5-lactone + H+ + NADPH in the cytosol. Glucose 6-phosphate dehydrogenase (EC 1.1.1.49), encoded by WP_057705228.1.
- 6-phospho-D-glucono-1,5-lactone + H2O => 6-Phospho-D-gluconate + H+ in the cytosol. 6-phosphogluconolactonase (EC 3.1.1.31), encoded by WP_057706704.1.
- 6-Phospho-D-gluconate + NADP+ => CO2 + NADPH + D-Ribulose 5-phosphate in the cytosol. Phosphogluconate dehydrogenase (EC 1.1.1.44), encoded by WP_057705300.1 or WP_057706151.1.
- D-Ribulose 5-phosphate <=> D-Xylulose 5-phosphate in the cytosol. Ribulose 5-phosphate 3-epimerase (EC 5.1.3.1), encoded by WP_057705647.1 or WP_057707037.1.
- Alpha-D-Ribose 5-phosphate + D-Xylulose 5-phosphate <=> Glyceraldehyde 3-phosphate + Sedoheptulose 7-phosphate in the cytosol. Transketolase (EC 2.2.1.1), encoded by WP_057705640.1 and WP_083491546.1.
- Glyceraldehyde 3-phosphate + Sedoheptulose 7-phosphate <=> D-Erythrose 4-phosphate + D-Fructose 6-phosphate in the cytosol. Transaldolase (EC 2.2.1.2), encoded by WP_057706671.1.
- D-Erythrose 4-phosphate + D-Xylulose 5-phosphate <=> D-Fructose 6-phosphate + Glyceraldehyde 3-phosphate in the cytosol. Transketolase (EC 2.2.1.1), encoded by WP_057705640.1 and WP_083491546.1.
- Alpha-D-Ribose 5-phosphate <=> D-Ribulose 5-phosphate in the cytosol. Ribose-5-phosphate isomerase (EC 5.3.1.6), encoded by WP_057706457.1.
- D-Glucose 6-phosphate <=> Beta D glucose 6 phosphate in the cytosol. Glucose 6 phosphate isomerase (EC 5.3.1.9), encoded by WP_057707822.1.

Genes: WP_057705228.1, WP_057707822.1, WP_057705300.1, WP_057706151.1, WP_057706704.1, WP_057705647.1, WP_057707037.1, WP_057706457.1, WP_057706671.1, WP_057705640.1, WP_083491546.1